One subsystem of EMBL GEMs Sporosarcina ureae P17a, a genome-scale metabolic model of Sporosarcina ureae P17a: 19 reactions and 17 genes.
The model file names no subsystems; reactions are grouped by the subsystem or pathway that their identifiers have in BiGG, VMH, KEGG or MetaCyc, so a group may be only a fragment of its pathway.

reaction | equation | compartment | EC | gene rule | PMID
3-hydroxyisobutyryl-CoA hydrolase | H2O + (S)-3-Hydroxyisobutyryl-CoA → CoA + H+ + 3-Hydroxy-2-methylpropanoate | cytosol | 3.1.2.4 | - | -
Acetolactate synthase | H+ + 2 Pyruvate → (S)-2-Acetolactate + CO2 | cytosol | 2.2.1.6 | WP_083031314.1 or (WP_083035135.1 and WP_083035136.1) | -
Ketol-acid reductoisomerase (2,3-dihydroxy-3-methylbutanoate) | (R)-2,3-Dihydroxy-3-methylbutanoate + NADP+ ⇌ (S)-2-Acetolactate + H+ + NADPH | cytosol | 1.1.1.86 | WP_083035137.1 | -
Acyl CoA dehydrogenase  isobutyryl CoA | O2 + 2 Isobutyryl-CoA → 2 H2O + 2 2-Methylprop-2-enoyl-CoA | cytosol | 1.3.99.2 | WP_083032046.1 or WP_083032692.1 or WP_083035904.1 | -
Dihydroxy-acid dehydratase (2,3-dihydroxy-3-methylbutanoate) | (R)-2,3-Dihydroxy-3-methylbutanoate → 3-Methyl-2-oxobutanoate + H2O | cytosol | 4.2.1.9 | WP_083035134.1 | -
2-isopropylmalate synthase | 3-Methyl-2-oxobutanoate + Acetyl-CoA + H2O → 3-Carboxy-3-hydroxy-4-methylpentanoate + CoA + H+ | cytosol | 2.3.3.13 | WP_083034571.1 or WP_083035138.1 | -
2-isopropylmalate hydratase | 2-Isopropylmaleate + H2O ⇌ 3-Carboxy-3-hydroxy-4-methylpentanoate | cytosol | 4.2.1.33 | WP_083035140.1 and WP_083035141.1 | -
Valine dehydrogenase | H2O + NAD+ + L-Valine ⇌ 3-Methyl-2-oxobutanoate + H+ + NADH + Ammonium | cytosol | 1.4.1.23, 1.4.1.9 | WP_083030765.1 | -
Valine transaminase | 2-Oxoglutarate + L-Valine ⇌ 3-Methyl-2-oxobutanoate + L-Glutamate | cytosol | 2.6.1.6 | WP_083035695.1 or WP_083036162.1 | -
Isoleucine transaminase | 2-Oxoglutarate + L-Isoleucine ⇌ (S)-3-Methyl-2-oxopentanoate + L-Glutamate | cytosol | 2.6.1.42 | WP_083035695.1 or WP_083036162.1 | -
Leucine transaminase | 2-Oxoglutarate + L-Leucine ⇌ 4-Methyl-2-oxopentanoate + L-Glutamate | cytosol | 2.6.1.67 | WP_083035695.1 or WP_083036162.1 | -
L leucine dehydrogenase | H2O + L-Leucine + NAD+ ⇌ 4-Methyl-2-oxopentanoate + H+ + NADH + Ammonium | cytosol | 1.4.1.9 | WP_083030765.1 | -
3-isopropylmalate dehydrogenase | 3-Carboxy-2-hydroxy-4-methylpentanoate + NAD+ → 3-Carboxy-4-methyl-2-oxopentanoate + H+ + NADH | cytosol | 1.1.1.85 | WP_083035139.1 | -
2-Oxo-4-methyl-3-carboxypentanoate decarboxylation | 3-Carboxy-4-methyl-2-oxopentanoate + H+ → 4-Methyl-2-oxopentanoate + CO2 | cytosol | 1.1.1.85 | none (spontaneous) | -
3-isopropylmalate dehydratase | 3-Carboxy-2-hydroxy-4-methylpentanoate ⇌ 2-Isopropylmaleate + H2O | cytosol | 4.2.1.33 | WP_083035140.1 and WP_083035141.1 | -
L-threonine deaminase | L-Threonine → 2-Oxobutanoate + Ammonium | cytosol | 4.3.1.19 | WP_083035843.1 | -
2-aceto-2-hydroxybutanoate synthase | 2-Oxobutanoate + H+ + Pyruvate → (S)-2-Aceto-2-hydroxybutanoate + CO2 | cytosol | 2.2.1.6 | WP_083035135.1 and WP_083035136.1 | -
Ketol-acid reductoisomerase (2-Acetolactate) | (S)-2-Aceto-2-hydroxybutanoate + H+ + NADPH ⇌ (R)-2,3-Dihydroxy-3-methylpentanoate + NADP+ | cytosol | 1.1.1.86 | WP_083035137.1 | -
Dihydroxy-acid dehydratase (2,3-dihydroxy-3-methylpentanoate) | (R)-2,3-Dihydroxy-3-methylpentanoate → (S)-3-Methyl-2-oxopentanoate + H2O | cytosol | 4.2.1.9 | WP_083035134.1 | -

Genes: WP_083035135.1, WP_083035136.1, WP_083031314.1, WP_083032046.1, WP_083032692.1, WP_083035904.1, WP_083035134.1, WP_083035695.1, WP_083036162.1, WP_083035139.1, WP_083035140.1, WP_083035141.1, WP_083034571.1, WP_083035138.1, WP_083035137.1, WP_083030765.1, WP_083035843.1

Subsystem: Valine, leucine, and isoleucine metabolism